Glycerophospholipid metabolism in Petrotoga mexicana DSM 14811

Class: Membrane lipid metabolism. Proteins placed by automatic annotation (unreviewed entries).

Member: glycerol-3-phosphate dehydrogenase [NAD(P)(+)] (EC 1.1.1.94); glycerol-3-phosphate dehydrogenase (NAD(+)) (EC 1.1.1.8). Genes: gpsA (X927_05980, A0A2K1P981)
  sn-glycerol 3-phosphate + NAD(+) = dihydroxyacetone phosphate + NADH + H(+) [RHEA:11092]
  sn-glycerol 3-phosphate + NADP(+) = dihydroxyacetone phosphate + NADPH + H(+) [RHEA:11096]
